Path2Models BMID000000141859: Glycerophospholipid metabolism
Organism: Malassezia globosa (strain ATCC MYA-4612 / CBS 7966)
43 reactions and 31 genes.
The model assigns no subsystems; reactions are grouped by the KEGG pathway of their KEGG reaction, so a group may be only a fragment of its pathway. Arrows are two-way because the pipeline did not curate directions.

1. CDP-diacylglycerol:L-serine 3-phosphatidyltransferase (MNXR58187_i), EC 2.7.8.8
   H(+) + CMP + 3-sn-phosphatidyl-L-serine <-> a CDP-diacylglycerol + L-serine  (intracellular)
   Genes: MGL_2439

2. CDP-diacylglycerol:myo-inositol 3-phosphatidyltransferase (MNXR8432_i), EC 2.7.8.11
   H(+) + CMP + a 1-phosphatidyl-1D-myo-inositol <-> myo-inositol + a CDP-diacylglycerol  (intracellular)
   Genes: MGL_2253

3. CTP:phosphatidate cytidyltransferase (MNXR5890_i), EC 2.7.7.41
   H(+) + diphosphate(3-) + a CDP-diacylglycerol <-> H(+) + a 1,2-diacylglycerol-3-phosphate + CTP(3-)  (intracellular)
   Genes: MGL_0213

4. 1,2-diacyl-sn-glycerol 3-phosphate phosphohydrolase (MNXR4097_i), EC 3.1.3.4, 3.1.3.81
   1,2-diacyl-sn-glycerol + phosphate <-> a 1,2-diacylglycerol-3-phosphate + H2O  (intracellular)
   Genes: MGL_2511

5. acyl-CoA:1-acyl-sn-glycerol-3-phosphate 2-O-acyltransferase (MNXR7806_i), EC 2.3.1.51
   a 1,2-diacylglycerol-3-phosphate + CoA <-> 1-acyl-sn-glycerol 3-phosphate + acyl-CoA  (intracellular)
   Genes: MGL_1418 or MGL_3009

6. acyl-CoA:sn-glycerol-3-phosphate 1-O-acyltransferase (MNXR6027_i), EC 2.3.1.15
   CoA + 1-acyl-sn-glycerol 3-phosphate <-> acyl-CoA + sn-glycerol 3-phosphate(2-)  (intracellular)
   Genes: MGL_2378

7. Acyl-CoA:glycerone-phosphate O-acyltransferase (MNXR7799_i), EC 2.3.1.42
   CoA + 1-acylglycerone 3-phosphate <-> acyl-CoA + glycerone phosphate  (intracellular)
   Genes: MGL_2378

8. Acyl-CoA:1-acyl-sn-glycero-3-phosphocholine O-acyltransferase (MNXR56278_i), EC 2.3.1.23, 2.3.1.51
   a 1,2-diacyl-sn-glycero-3-phosphocholine + CoA <-> acyl-CoA + 1-acylglycerophosphocholine  (intracellular)
   Genes: MGL_1418

9. Phosphatidylcholine 2-acylhydrolase (MNXR59236_i), EC 3.1.1.4
   H(+) + fatty acid anion + 1-acylglycerophosphocholine <-> H(+) + a 1,2-diacyl-sn-glycero-3-phosphocholine + H2O  (intracellular)
   Genes: MGL_1512

10. Phosphatidylcholine cholinephosphohydrolase (MNXR26277_i), EC 3.1.4.3
   H(+) + choline phosphate + 1,2-diacyl-sn-glycerol <-> a 1,2-diacyl-sn-glycero-3-phosphocholine + H2O  (intracellular)
   Genes: MGL_1067 or MGL_3075 or MGL_3076 or MGL_3077 or MGL_3326

11. Phosphatidylcholine phosphatidohydrolase (MNXR25497_i), EC 3.1.4.4
   H(+) + a 1,2-diacylglycerol-3-phosphate + choline <-> a 1,2-diacyl-sn-glycero-3-phosphocholine + H2O  (intracellular)
   Genes: MGL_0321

12. S-Adenosyl-L-methionine:phosphatidyl-N-dimethylethanolamine N-methyltransferase (MNXR35594_i), EC 2.1.1.16, 2.1.1.71
   H(+) + a 1,2-diacyl-sn-glycero-3-phosphocholine + S-adenosyl-L-homocysteine <-> S-adenosyl-L-methionine + phosphatidyl-N,N-dimethylethanolamine  (intracellular)
   Genes: MGL_0956

13. S-Adenosyl-L-methionine:phosphatidyl-N-methylethanolamine N-methyltransferase (MNXR48573_i), EC 2.1.1.16, 2.1.1.71
   H(+) + S-adenosyl-L-homocysteine + phosphatidyl-N,N-dimethylethanolamine <-> S-adenosyl-L-methionine + phosphatidyl-N-methylethanolamine  (intracellular)
   Genes: MGL_0956

14. S-Adenosyl-L-methionine:phosphatidylethanolamine N-methyltransferase (MNXR56801_i), EC 2.1.1.17
   H(+) + S-adenosyl-L-homocysteine + phosphatidyl-N-methylethanolamine <-> S-adenosyl-L-methionine + sn-glycero-3-phosphoethanolamine zwitterion  (intracellular)
   Genes: MGL_0093

15. S-adenosyl-L-methionine:1,2-diacyl-sn-glycerol 3-amino-3-carboxypropyltransferase (MNXR22077_i)
   H(+) + a diacylglycerolhomoserine + 5'-S-methyl-5'-thioadenosine <-> S-adenosyl-L-methionine + 1,2-diacyl-sn-glycerol  (intracellular)
   Genes: MGL_2911

16. Phosphatidylglycerol cholinephosphohydrolase (MNXR59313_i), EC 3.1.4.3
   H2O + sn-glycerol 3-phosphate(2-) <-> H(+) + 1,2-diacyl-sn-glycerol + sn-glycerol 3-phosphate(2-)  (intracellular)
   Genes: MGL_1067 or MGL_3075 or MGL_3076 or MGL_3077 or MGL_3326

17. Phosphatidylethanolamine ethanolaminephosphohydrolase (MNXR56065_i), EC 3.1.4.3
   H2O + sn-glycero-3-phosphoethanolamine zwitterion <-> phosphoethanolamine + 1,2-diacyl-sn-glycerol  (intracellular)
   Genes: MGL_1067 or MGL_3075 or MGL_3076 or MGL_3077 or MGL_3326

18. CDPethanolamine:1,2-diacylglycerol ethanolaminephosphotransferase (MNXR57117_i), EC 2.7.8.1
   H(+) + CMP + sn-glycero-3-phosphoethanolamine zwitterion <-> CDP-ethanolamine(1-) + 1,2-diacyl-sn-glycerol  (intracellular)
   Genes: MGL_2593

19. ATP:1,2-diacylglycerol 3-phosphotransferase (MNXR1417_i), EC 2.7.1.107
   H(+) + a 1,2-diacylglycerol-3-phosphate + ADP <-> ATP + 1,2-diacyl-sn-glycerol  (intracellular)
   Genes: MGL_2511

20. CTP:1,2-diacyl-sn-glycerol 3-phosphotransferase (MNXR61271_i), EC 2.7.1.174
   H(+) + a 1,2-diacylglycerol-3-phosphate + CDP <-> 1,2-diacyl-sn-glycerol + CTP(3-)  (intracellular)
   Genes: MGL_2511

21. CTP:choline-phosphate cytidylyltransferase (MNXR1143_i), EC 2.7.7.15
   H(+) + choline phosphate + CTP(3-) <-> H(+) + diphosphate(3-) + CDP-choline(1-)  (intracellular)
   Genes: MGL_0984

22. sn-Glycero-3-phosphoethanolamine glycerophosphohydrolase (MNXR2803_i), EC 3.1.4.2, 3.1.4.46
   H2O + sn-glycero-3-phosphoethanolamine zwitterion <-> H(+) + ethanolamine + sn-glycerol 3-phosphate(2-)  (intracellular)
   Genes: MGL_1416

23. Phosphatidylethanolamine phosphatidohydrolase (MNXR56087_i), EC 3.1.4.4
   H2O + sn-glycero-3-phosphoethanolamine zwitterion <-> a 1,2-diacylglycerol-3-phosphate + ethanolamine  (intracellular)
   Genes: MGL_0321

24. L-1-phosphatidylethanolamine:L-serine phosphatidyltransferase (MNXR57369_i), EC 2.7.8.29
   ethanolamine + 3-sn-phosphatidyl-L-serine <-> sn-glycero-3-phosphoethanolamine zwitterion + L-serine  (intracellular)
   Genes: MGL_0226 or MGL_3742

25. Phosphatidylethanolamine 2-acylhydrolase (MNXR56216_i), EC 3.1.1.4
   H2O + sn-glycero-3-phosphoethanolamine zwitterion <-> H(+) + fatty acid anion + 1-acyl-sn-glycero-3-phosphoethanolamine  (intracellular)
   Genes: MGL_1512

26. 1-Acyl-sn-glycero-3-phosphoethanolamine aldehydohydrolase (MNXR56242_i), EC 3.1.1.5
   H2O + 1-acyl-sn-glycero-3-phosphoethanolamine <-> H(+) + sn-glycero-3-phosphoethanolamine zwitterion + fatty acid anion  (intracellular)
   Genes: MGL_0451 or MGL_2589

27. L-2-Lysophosphatidylethanolamine aldehydohydrolase (MNXR5602_i), EC 3.1.1.5
   H2O + 2-acyl-sn-glycero-3-phosphoethanolamine <-> sn-glycero-3-phosphoethanolamine zwitterion + fatty acid anion  (intracellular)
   Genes: MGL_0451 or MGL_1085

28. R02744 (MNXR56382_i), EC 3.1.1.5
   H2O + 2-acylglycerophosphocholine <-> H(+) + L-alpha-glycerophosphocholine + fatty acid anion  (intracellular)
   Genes: MGL_0451 or MGL_1085

29. 1-Acyl-sn-glycero-3-phosphocholine acylhydrolase (MNXR54747_i), EC 3.1.1.4, 3.1.1.5
   H2O + 1-acylglycerophosphocholine <-> L-alpha-glycerophosphocholine + fatty acid anion  (intracellular)
   Genes: MGL_0451 or MGL_2589

30. cardiolipin acylhydrolase (MNXR61018_i), EC 3.1.1.-
   H2O + a cardiolipin <-> H(+) + a monolysocardiolipin + fatty acid anion  (intracellular)
   Genes: MGL_1793

31. R09037 (MNXR61017_i), EC 2.3.1.-
   CoA + a cardiolipin <-> a monolysocardiolipin + acyl-CoA  (intracellular)
   Genes: MGL_1484

32. Acyl-CoA:1-acyl-sn-glycero-3-phosphoethanolamine O-acyltransferase (MNXR56385_i), EC 2.3.1.23, 2.3.1.51
   CoA + sn-glycero-3-phosphoethanolamine zwitterion <-> acyl-CoA + 1-acyl-sn-glycero-3-phosphoethanolamine  (intracellular)
   Genes: MGL_1418

33. acyl-CoA:1-acyl-sn-glycero-3-phosphoinositol O-acyltransferase (MNXR61014_i), EC 2.3.1.-, 2.3.1.51
   CoA + a 1-phosphatidyl-1D-myo-inositol <-> acyl-CoA + 1-acylglycerophosphoinositol  (intracellular)
   Genes: MGL_1418

34. acyl-CoA:1-acyl-sn-glycero-3-phosphoglycerol O-acyltransferase (MNXR61016_i), EC 2.3.1.-, 2.3.1.51
   CoA + sn-glycerol 3-phosphate(2-) <-> acyl-CoA + 1-acyl-sn-glycero-3-phosphoglycerol  (intracellular)
   Genes: MGL_1418

35. acyl-CoA:1-acyl-sn-glycero-3-phosphoserine O-acyltransferase (MNXR61015_i), EC 2.3.1.-, 2.3.1.51
   CoA + 3-sn-phosphatidyl-L-serine <-> 1-acyl-sn-glycero-3-phosphoserine + acyl-CoA  (intracellular)
   Genes: MGL_1418

36. sn-Glycero-3-phosphocholine glycerophosphohydrolase (MNXR2802_i), EC 3.1.4.2, 3.1.4.46
   H2O + L-alpha-glycerophosphocholine <-> H(+) + sn-glycerol 3-phosphate(2-) + choline  (intracellular)
   Genes: MGL_1416

37. sn-Glycerol-3-phosphate:NAD+ 2-oxidoreductase (MNXR2438_i), EC 1.1.1.261, 1.1.1.8, 1.1.1.94
   H(+) + NADH(2-) + glycerone phosphate <-> sn-glycerol 3-phosphate(2-) + NAD(+)  (intracellular)
   Genes: MGL_2451

38. sn-Glycerol-3-phosphate:(acceptor) 2-oxidoreductase (MNXR55514_i), EC 1.1.5.3, 1.1.99.5
   H(+) + sn-glycerol 3-phosphate(2-) + FAD <-> H(+) + FADH2 + glycerone phosphate  (intracellular)
   Genes: MGL_3120

39. CDP-diacylglycerol:sn-glycerol-3-phosphate 3-phosphatidyltransferase (MNXR1099_i), EC 2.7.8.5
   H(+) + CMP + 3-(3-sn-phosphatidyl)-sn-glycerol 1-phosphate <-> a CDP-diacylglycerol + sn-glycerol 3-phosphate(2-)  (intracellular)
   Genes: MGL_3580

40. CDP-diacylglycerol:phosphatidylglycerol 3-phosphatidyltransferase (MNXR59314_i), EC 2.7.8.-, 2.7.8.5
   H(+) + CMP + a cardiolipin <-> a CDP-diacylglycerol + sn-glycerol 3-phosphate(2-)  (intracellular)
   Genes: MGL_3991

41. R07390 (MNXR56282_i), EC 2.7.8.-
   alditol + a cardiolipin <-> 2 sn-glycerol 3-phosphate(2-)  (intracellular)
   Genes: MGL_3991

42. Phsophatidyl-L-serine carboxy-lyase (MNXR56304_i), EC 4.1.1.65
   H(+) + 3-sn-phosphatidyl-L-serine <-> CO(2) + sn-glycero-3-phosphoethanolamine zwitterion  (intracellular)
   Genes: MGL_0226 or MGL_3742

43. S-adenosylmethionine:diacylglycerylhomoserine N-methyltransferase (diacylglyceryl-N,N,N-trimethylhomoserine-forming) (MNXR22078_i)
   3 H(+) + a diacylglyceryl-N,N,N-trimethylhomoserine + 3 S-adenosyl-L-homocysteine <-> a diacylglycerolhomoserine + 3 S-adenosyl-L-methionine  (intracellular)
   Genes: MGL_2911